Carbohydrate-active enzymes of one genome, by CAZy family (locus or protein name [GenBank protein]).
Glycoside Hydrolases (GH) in 952 proteins; GlycosylTransferases (GT) in 1221 proteins; Polysaccharide Lyases (PL) in 70 proteins; Carbohydrate Esterases (CE) in 169 proteins; Auxiliary Activitys (AA) in 104 proteins; Carbohydrate-Binding Modules (CBM) in 224 proteins

GH1
  DS421_17g595820 (β-glucosidase; Bg24) [AZM66051.1]
  DS421_2g54330 (β-glucosidase; Bg11) [QHO54164.1]
  DS421_16g548640 [QHN86719.1]
  DS421_20g708880 [QHN83914.1]
  DS421_20g708890 (fragment) [QHN83915.1]
  DS421_17g579580 [QHN91969.1]
  DS421_2g54310 (fragment) [QHO54162.1]
  DS421_3g63190 (fragment) [QHO55192.1]
  DS421_1g27130 [QHO51000.1]
  DS421_3g76300 [QHO56741.1]
  DS421_3g63200 [QHO55193.1]
  DS421_1g27140 (fragment) [QHO51001.1]
  DS421_3g100480 [QHO59610.1]
  DS421_3g63210 [QHO55195.1]
  DS421_2g54290 (fragment) [QHO54160.1]
  DS421_3g63220 [QHO55196.1]
  DS421_3g75310 (fragment) [QHO56617.1]
  DS421_13g425060 (fragment) [QHO02586.1]
  DS421_14g477750 [QHO09030.1]
  DS421_18g629940 [QHN97736.1]
  DS421_18g625390 [QHN97202.1]
  DS421_14g471040 (fragment) [QHO08267.1]
  DS421_13g394310 [QHN99023.1]
  DS421_13g431940 [QHO03411.1]
  DS421_18g629930 [QHN97735.1]
  DS421_13g394300 [QHN99022.1]
  DS421_14g450900 (fragment) [QHO06006.1]
  DS421_13g407730 [QHO00586.1]
  DS421_18g626800 [QHN97369.1]
  DS421_14g467630 [QHO07885.1]
  DS421_18g625370 [QHN97200.1]
  DS421_18g625350 [QHN97198.1]
  DS421_13g394320 [QHN99024.1]
  DS421_18g625380 [QHN97201.1]
  DS421_18g625360 [QHN97199.1]
  DS421_14g450890 (fragment) [QHO06005.1]
  DS421_15g503900 (fragment) [QHO12095.1]
  DS421_4g133590 [QHO39958.1]
  DS421_5g155420 [QHO42591.1]
  DS421_4g119860 (fragment) [QHO38381.1]
  DS421_5g160780 [QHO43202.1]
  DS421_8g247730 [QHO32188.1]
  DS421_8g245740 [QHO31935.1]
  DS421_5g155470 [QHO42597.1]
  DS421_4g110270 (fragment) [QHO37300.1]
  DS421_8g233940 [QHO30517.1]
  DS421_6g191370 [QHO46865.1]
  DS421_8g247740 [QHO32189.1]
  DS421_5g155460 [QHO42596.1]
  DS421_8g233950 [QHO30518.1]
  DS421_5g155410 [QHO42590.1]
  DS421_4g125170 [QHO38991.1]
  DS421_6g191380 (fragment) [QHO46866.1]
  DS421_5g138430 (fragment) [QHO40577.1]
  DS421_8g233920 (fragment) [QHO30515.1]
  DS421_5g155490 (fragment) [QHO42599.1]
  DS421_7g215680 [QHO28323.1]
  DS421_12g382100 [QHO25560.1]
  DS421_12g382290 [QHO25592.1]
  DS421_15g519810 [QHO13933.1]
  DS421_7g215670 (fragment) [QHO28322.1]
  DS421_12g382320 [QHO25595.1]
  DS421_12g375190 [QHO24773.1]
  DS421_15g519760 [QHO13927.1]
  DS421_10g302470 (fragment) [QHO16306.1]
  DS421_10g300460 (fragment) [QHO16071.1]
  DS421_15g519820 [QHO13935.1]
  DS421_10g312520 [QHO17477.1]
  DS421_12g387170 [QHO26168.1]
  DS421_11g344680 [QHO21207.1]
  DS421_7g215700 [QHO28325.1]
  DS421_12g386990 [QHO26143.1]
  DS421_7g215650 (fragment) [QHO28320.1]
  DS421_10g312530 [QHO17479.1]
  DS421_12g387130 [QHO26164.1]
  DS421_12g387000 [QHO26146.1]
  DS421_15g513230 [QHO13174.1]
  DS421_12g382080 (fragment) [QHO25558.1]
  DS421_15g519770 [QHO13928.1]
  DS421_7g215660 (fragment) [QHO28321.1]
  DS421_15g519740 [QHO13925.1]
  DS421_11g344660 [QHO21205.1]
GH1+GH1
  DS421_18g605150 [QHN94915.1]
GH2
  DS421_16g535070 [QHN85173.1]
  DS421_19g652820 [QHN77453.1]
  DS421_16g535150 [QHN85184.1]
  DS421_18g624070 [QHN97045.1]
  DS421_6g178300 [QHO45355.1]
  DS421_9g267340 [QHO34489.1]
  DS421_7g214530 [QHO28190.1]
GH3
  DS421_17g573530 [QHN91285.1]
  DS421_20g686270 (fragment) [QHN81368.1]
  DS421_17g598640 [QHN94131.1]
  DS421_16g549840 [QHN86845.1]
  DS421_17g582800 (fragment) [QHN92330.1]
  DS421_16g549860 [QHN86848.1]
  DS421_19g673420 [QHN79842.1]
  DS421_19g648510 [QHN76960.1]
  DS421_20g684760 [QHN81197.1]
  DS421_16g532150 [QHN84834.1]
  DS421_3g97260 [QHO59212.1]
  DS421_3g103240 [QHO59950.1]
  DS421_13g428990 [QHO03046.1]
  DS421_13g434680 [QHO03736.1]
  DS421_14g454420 [QHO06410.1]
  DS421_14g456870 [QHO06684.1]
  DS421_13g444190 [QHO04909.1]
  DS421_13g444200 [QHO04910.1]
  DS421_13g444210 [QHO04911.1]
  DS421_4g113870 [QHO37711.1]
  DS421_9g263850 [QHO34079.1]
  DS421_6g192310 [QHO46973.1]
  DS421_1g04140 [QHO48274.1]
  DS421_4g115890 [QHO37933.1]
  DS421_5g171020 [QHO44433.1]
  DS421_6g175890 [QHO45062.1]
  DS421_9g279270 [QHO35899.1]
  DS421_10g292790 [QHO15194.1]
  DS421_11g321990 [QHO18610.1]
  DS421_7g204490 [QHO27038.1]
  DS421_10g314370 [QHO17701.1]
  DS421_10g314360 [QHO17700.1]
  DS421_7g213170 (fragment) [QHO28037.1]
  DS421_8g230100 [QHO30060.1]
GH5
  DS421_16g533440 [QHN84984.1]
  DS421_19g635400 [QHN75449.1]
  DS421_17g586810 [QHN92772.1]
  DS421_20g687880 [QHN81551.1]
  DS421_16g562200 [QHN88276.1]
  DS421_20g688250 [QHN81597.1]
  DS421_20g704900 [QHN83454.1]
  DS421_3g74110 [QHO56483.1]
  DS421_3g92220 [QHO58627.1]
  DS421_2g56960 [QHO54459.1]
  DS421_2g38850 [QHO52381.1]
  DS421_3g102180 [QHO59819.1]
  DS421_3g93600 [QHO58791.1]
  DS421_15g492310 [QHO10752.1]
  DS421_14g488900 (fragment) [QHO10331.1]
  DS421_13g424840 [QHO02562.1]
  DS421_13g389630 (fragment) [QHN98449.1]
  DS421_14g488910 (fragment) [QHO10332.1]
  DS421_13g433620 [QHO03611.1]
  DS421_13g389620 (fragment) [QHN98448.1]
  DS421_14g478780 [QHO09147.1]
  DS421_14g470670 [QHO08222.1]
  DS421_14g488920 (fragment) [QHO10333.1]
  DS421_13g405430 [QHO00310.1]
  DS421_18g633860 [QHN98186.1]
  DS421_14g478790 [QHO09148.1]
  DS421_18g610900 [QHN95577.1]
  DS421_4g127800 [QHO39285.1]
  DS421_8g240760 [QHO31343.1]
  DS421_5g141470 [QHO40947.1]
  DS421_8g251720 [QHO32662.1]
  DS421_5g169690 [QHO44258.1]
  DS421_4g125540 (fragment) [QHO39031.1]
  DS421_6g176920 [QHO45186.1]
  DS421_10g309110 [QHO17074.1]
  DS421_12g383470 [QHO25728.1]
  DS421_10g295290 [QHO15481.1]
  DS421_10g295570 [QHO15514.1]
  DS421_11g328490 (fragment) [QHO19389.1]
  DS421_7g216880 [QHO28460.1]
  DS421_12g378760 [QHO25171.1]
  DS421_12g358570 [QHO22841.1]
GH9
  DS421_17g591360 [QHN93283.1]
  DS421_16g531860 [QHN84804.1]
  DS421_17g595780 [QHN93802.1]
  DS421_16g530540 (fragment) [QHN84653.1]
  DS421_16g530570 (fragment) [QHN84656.1]
  DS421_17g570930 [QHN90965.1]
  DS421_19g635110 [QHN75403.1]
  DS421_17g587850 [QHN92886.1]
  DS421_20g701050 [QHN83030.1]
  DS421_17g574060 [QHN91345.1]
  DS421_1g28650 (fragment) [QHO51176.1]
  DS421_1g28660 (fragment) [QHO51177.1]
  DS421_3g69960 [QHO56005.1]
  DS421_3g66350 [QHO55574.1]
  DS421_1g28640 [QHO51174.1]
  DS421_3g100610 [QHO59625.1]
  DS421_13g401530 [QHN99865.1]
  DS421_15g494800 [QHO11049.1]
  DS421_14g449080 (fragment) [QHO05787.1]
  DS421_14g453720 [QHO06326.1]
  DS421_13g432070 [QHO03425.1]
  DS421_13g396150 [QHN99241.1]
  DS421_4g108590 (fragment) [QHO37092.1]
  DS421_5g150220 [QHO41951.1]
  DS421_6g175820 [QHO45055.1]
  DS421_4g112610 [QHO37568.1]
  DS421_8g233510 [QHO30470.1]
  DS421_4g108570 (fragment) [QHO37090.1]
  DS421_5g169990 [QHO44296.1]
  DS421_10g306010 [QHO16727.1]
  DS421_7g201620 [QHO26676.1]
  DS421_11g342570 (fragment) [QHO20970.1]
  DS421_11g342580 [QHO20971.1]
  DS421_12g387510 [QHO26203.1]
  DS421_11g342540 (fragment) [QHO20967.1]
  DS421_7g204970 [QHO27089.1]
  DS421_12g382640 [QHO25628.1]
  DS421_8g228090 (fragment) [QHO29802.1]
GH9+CBM49
  DS421_3g64970 [QHO55405.1]
  DS421_3g86870 [QHO57974.1]
  DS421_13g397780 [QHN99434.1]
  DS421_13g419320 [QHO01917.1]
GH10
  DS421_16g547830 (fragment) [QHN86619.1]
  DS421_19g661280 (fragment) [QHN78426.1]
  DS421_19g661290 (fragment) [QHN78427.1]
  DS421_9g274400 (fragment) [QHO35310.1]
GH13
  DS421_16g524940 [QHN84002.1]
  DS421_16g563760 [QHN88468.1]
  DS421_16g563800 [QHN88472.1]
  DS421_14g479790 [QHO09264.1]
  DS421_14g487800 [QHO10202.1]
  DS421_6g184850 [QHO46147.1]
  DS421_1g01980 [QHO48001.1]
  DS421_11g324580 [QHO18920.1]
  DS421_7g217560 (fragment) [QHO28539.1]
GH14
  DS421_3g72850 [QHO56334.1]
  DS421_1g13310 [QHO49361.1]
  DS421_3g85240 [QHO57782.1]
  DS421_14g449750 [QHO05864.1]
  DS421_15g489140 (fragment) [QHO10357.1]
  DS421_14g474090 [QHO08604.1]
  DS421_18g609020 [QHN95375.1]
  DS421_13g404090 [QHO00158.1]
  DS421_13g418470 [QHO01821.1]
  DS421_8g239700 [QHO31220.1]
  DS421_4g109230 [QHO37172.1]
  DS421_5g162640 [QHO43416.1]
  DS421_5g135430 [QHO40189.1]
  DS421_5g138480 (fragment) [QHO40582.1]
  DS421_4g130610 [QHO39605.1]
  DS421_11g331100 [QHO19676.1]
  DS421_15g510890 [QHO12900.1]
GH16
  DS421_2g58850 (Ahy_A02g005183) [RYR70881.1]
  DS421_19g673690 [QHN79873.1]
  DS421_16g551040 [QHN86985.1]
  DS421_16g551030 [QHN86984.1]
  DS421_19g646260 (fragment) [QHN76705.1]
  DS421_19g646250 [QHN76704.1]
  DS421_16g543260 [QHN86121.1]
  DS421_19g669850 (fragment) [QHN79416.1]
  DS421_1g20850 [QHO50231.1]
  DS421_1g21800 [QHO50346.1]
  DS421_3g72410 [QHO56282.1]
  DS421_3g60380 [QHO54849.1]
  DS421_3g80970 [QHO57287.1]
  DS421_3g79420 [QHO57103.1]
  DS421_1g21790 [QHO50345.1]
  DS421_3g98410 [QHO59352.1]
  DS421_1g12170 [QHO49226.1]
  DS421_1g21770 [QHO50343.1]
  DS421_3g105520 [QHO60210.1]
  DS421_1g21780 (fragment) [QHO50344.1]
  DS421_1g21760 [QHO50342.1]
  DS421_13g410900 [QHO00965.1]
  DS421_13g391090 [QHN98616.1]
  DS421_18g606620 [QHN95098.1]
  DS421_13g391090 (fragment) [QHN98615.1]
  DS421_13g430070 [QHO03172.1]
  DS421_13g412890 [QHO01187.1]
  DS421_13g438250 [QHO04175.1]
  DS421_14g448460 [QHO05715.1]
  DS421_13g389580 [QHN98440.1]
  DS421_18g609230 [QHN95396.1]
  DS421_15g497510 [QHO11370.1]
  DS421_13g436980 [QHO04010.1]
  DS421_13g442300 [QHO04682.1]
  DS421_13g403800 [QHO00128.1]
  DS421_9g283750 (fragment) [QHO36429.1]
  DS421_9g278990 [QHO35867.1]
  DS421_5g171670 [QHO44523.1]
  DS421_8g239810 [QHO31231.1]
  DS421_5g138320 [QHO40563.1]
  DS421_6g193340 [QHO47093.1]
  DS421_4g108070 [QHO37026.1]
  DS421_5g158670 [QHO42955.1]
  DS421_5g147530 [QHO41644.1]
  DS421_8g237360 [QHO30943.1]
  DS421_6g186910 [QHO46385.1]
  DS421_6g193350 [QHO47095.1]
  DS421_11g350430 [QHO21879.1]
  DS421_15g520700 [QHO14040.1]
  DS421_11g350460 [QHO21882.1]
  DS421_11g329810 [QHO19532.1]
  DS421_11g350450 (fragment) [QHO21881.1]
  DS421_11g350440 [QHO21880.1]
  DS421_10g316160 [QHO17920.1]
  DS421_12g386490 [QHO26079.1]
  DS421_11g350470 [QHO21883.1]
  DS421_11g319300 [QHO18300.1]
  DS421_12g365770 [QHO23695.1]
  DS421_11g351350 [QHO21990.1]
  DS421_15g516230 [QHO13519.1]
GH17
  DS421_20g681320 [QHN80801.1]
  DS421_16g556620 [QHN87612.1]
  DS421_19g671880 [QHN79659.1]
  DS421_17g585750 (fragment) [QHN92663.1]
  DS421_16g529520 [QHN84542.1]
  DS421_19g656790 [QHN77895.1]
  DS421_3g67570 [QHO55717.1]
  DS421_3g67620 (fragment) [QHO55722.1]
  DS421_3g67610 (fragment) [QHO55721.1]
  DS421_3g67600 [QHO55720.1]
  DS421_1g28540 (fragment) [QHO51161.1]
  DS421_1g24020 [QHO50638.1]
  DS421_3g67590 [QHO55719.1]
  DS421_3g67630 [QHO55723.1]
  DS421_3g67580 [QHO55718.1]
  DS421_3g63320 [QHO55208.1]
  DS421_13g399110 [QHN99579.1]
  DS421_14g456700 [QHO06666.1]
  DS421_14g465590 (fragment) [QHO07652.1]
  DS421_13g399050 (fragment) [QHN99573.1]
  DS421_14g462120 [QHO07262.1]
  DS421_13g399070 [QHN99575.1]
  DS421_14g456690 [QHO06665.1]
  DS421_13g399040 [QHN99572.1]
  DS421_13g399060 [QHN99574.1]
  DS421_18g602500 [QHN94592.1]
  DS421_15g496290 (fragment) [QHO11224.1]
  DS421_13g399100 [QHN99578.1]
  DS421_13g390470 [QHN98547.1]
  DS421_14g456710 [QHO06667.1]
  DS421_15g498870 (fragment) [QHO11524.1]
  DS421_15g489090 [QHO10351.1]
  DS421_18g607600 [QHN95211.1]
  DS421_8g234250 (fragment) [QHO30552.1]
  DS421_5g140420 (fragment) [QHO40825.1]
  DS421_4g112020 (fragment) [QHO37493.1]
  DS421_4g114150 [QHO37740.1]
  DS421_6g174010 [QHO44823.1]
  DS421_9g280820 [QHO36087.1]
  DS421_4g114160 [QHO37741.1]
  DS421_4g120230 [QHO38423.1]
  DS421_4g132430 (fragment) [QHO39819.1]
  DS421_6g197780 [QHO47617.1]
  DS421_8g238420 [QHO31068.1]
  DS421_4g132440 (fragment) [QHO39820.1]
  DS421_4g114130 [QHO37738.1]
  DS421_11g348280 [QHO21612.1]
  DS421_7g201590 [QHO26672.1]
  DS421_10g287220 [QHO14539.1]
  DS421_7g207570 [QHO27387.1]
GH17+CBM43
  DS421_13g410330 (β-1,3-glucanase; Ah-Glu) [QHO00903.1]
  DS421_16g550580 [QHN86932.1]
  DS421_17g574110 [QHN91351.1]
  DS421_16g562540 [QHN88319.1]
  DS421_17g589880 [QHN93109.1]
  DS421_20g698340 [QHN82732.1]
  DS421_17g587040 [QHN92797.1]
  DS421_17g570950 [QHN90968.1]
  DS421_17g578220 [QHN91816.1]
  DS421_16g557930 [QHN87765.1]
  DS421_19g645360 [QHN76606.1]
  DS421_3g78920 [QHO57044.1]
  DS421_1g05030 [QHO48397.1]
  DS421_1g28550 (fragment) [QHO51162.1]
  DS421_1g19440 [QHO50064.1]
  DS421_1g06180 [QHO48526.1]
  DS421_1g30770 [QHO51420.1]
  DS421_3g100680 [QHO59632.1]
  DS421_1g27450 [QHO51038.1]
  DS421_3g91620 [QHO58555.1]
  DS421_3g96490 [QHO59124.1]
  DS421_13g428340 [QHO02969.1]
  DS421_13g389060 [QHN98379.1]
  DS421_14g464570 [QHO07538.1]
  DS421_14g451970 [QHO06121.1]
  DS421_18g630750 [QHN97827.1]
  DS421_15g498360 [QHO11468.1]
  DS421_14g451270 [QHO06046.1]
  DS421_13g424260 [QHO02488.1]
  DS421_14g476560 [QHO08884.1]
  DS421_13g438850 [QHO04247.1]
  DS421_14g463080 [QHO07370.1]
  DS421_14g484350 [QHO09796.1]
  DS421_14g446330 [QHO05440.1]
  DS421_14g453180 [QHO06258.1]
  DS421_13g413730 [QHO01280.1]
  DS421_4g132400 [QHO39816.1]
  DS421_5g146510 [QHO41529.1]
  DS421_4g108510 [QHO37082.1]
  DS421_9g260890 (fragment) [QHO33741.1]
  DS421_5g158000 [QHO42876.1]
  DS421_4g119720 [QHO38365.1]
  DS421_6g192940 [QHO47045.1]
  DS421_8g248360 [QHO32265.1]
  DS421_4g120600 [QHO38461.1]
  DS421_11g339970 (fragment) [QHO20665.1]
  DS421_11g319980 [QHO18379.1]
  DS421_8g225630 [QHO29502.1]
  DS421_10g314500 [QHO17714.1]
  DS421_11g320990 [QHO18488.1]
  DS421_10g303560 [QHO16441.1]
  DS421_7g208750 [QHO27524.1]
  DS421_7g205010 [QHO27095.1]
  DS421_7g216710 [QHO28442.1]
  DS421_11g344150 [QHO21146.1]
  DS421_15g516830 [QHO13594.1]
GH18
  DS421_16g537270 [QHN85419.1]
  DS421_19g638350 [QHN75794.1]
  DS421_16g559090 [QHN87902.1]
  DS421_19g647310 [QHN76825.1]
  DS421_20g699160 [QHN82820.1]
  DS421_19g662310 (fragment) [QHN78556.1]
  DS421_16g567810 [QHN88938.1]
  DS421_16g537240 [QHN85416.1]
  DS421_19g668200 [QHN79219.1]
  DS421_19g666810 [QHN79056.1]
  DS421_19g676090 [QHN80178.1]
  DS421_3g78660 [QHO57006.1]
  DS421_1g23060 [QHO50508.1]
  DS421_1g23020 [QHO50504.1]
  DS421_1g23010 [QHO50503.1]
  DS421_3g99910 [QHO59538.1]
  DS421_1g23040 [QHO50506.1]
  DS421_1g23070 [QHO50509.1]
  DS421_2g35370 [QHO51957.1]
  DS421_1g23030 [QHO50505.1]
  DS421_18g603240 [QHN94684.1]
  DS421_13g431350 [QHO03336.1]
  DS421_13g410050 [QHO00865.1]
  DS421_9g284270 [QHO36495.1]
  DS421_9g284260 (fragment) [QHO36493.1]
  DS421_8g237040 [QHO30906.1]
  DS421_9g255420 [QHO33103.1]
  DS421_6g180520 [QHO45617.1]
  DS421_6g180490 [QHO45614.1]
  DS421_5g168260 [QHO44091.1]
  DS421_9g285350 [QHO36623.1]
  DS421_9g262880 [QHO33965.1]
  DS421_8g237050 (fragment) [QHO30907.1]
  DS421_9g284250 (fragment) [QHO36492.1]
  DS421_10g304330 [QHO16534.1]
  DS421_12g354370 [QHO22339.1]
  DS421_15g523670 [QHO14377.1]
  DS421_12g367230 [QHO23863.1]
  DS421_11g349280 [QHO21735.1]
  DS421_11g349290 [QHO21736.1]
  DS421_11g349270 [QHO21734.1]
GH19
  DS421_19g649650 (chitinase 2.1) [QHN77092.1]
  DS421_5g136460 (chitinase 2.2) [QHO40316.1]
  DS421_16g533210 [QHN84956.1]
  DS421_3g64010 [QHO55296.1]
  DS421_13g394830 [QHN99084.1]
  DS421_14g485330 [QHO09922.1]
  DS421_14g456820 [QHO06679.1]
  DS421_14g482790 [QHO09611.1]
  DS421_4g113980 [QHO37722.1]
  DS421_6g176750 [QHO45167.1]
GH20
  DS421_19g669420 [QHN79362.1]
  DS421_14g484970 [QHO09875.1]
  DS421_18g624910 [QHN97149.1]
  DS421_9g283250 [QHO36370.1]
  DS421_7g215400 [QHO28291.1]
GH27
  DS421_20g697870 [QHN82678.1]
  DS421_19g649110 (fragment) [QHN77029.1]
  DS421_20g690490 [QHN81843.1]
  DS421_20g687960 [QHN81563.1]
  DS421_19g649180 (fragment) [QHN77036.1]
  DS421_3g102260 (fragment) [QHO59829.1]
  DS421_14g470720 [QHO08227.1]
  DS421_5g154910 [QHO42522.1]
  DS421_4g127810 [QHO39286.1]
  DS421_15g520350 [QHO14001.1]
  DS421_10g297150 [QHO15700.1]
  DS421_10g295390 [QHO15494.1]
  DS421_10g303070 [QHO16384.1]
GH28
  DS421_19g644320 [QHN76491.1]
  DS421_17g570000 [QHN90854.1]
  DS421_16g540660 (fragment) [QHN85820.1]
  DS421_16g567480 (fragment) [QHN88905.1]
  DS421_20g703840 [QHN83332.1]
  DS421_19g649270 [QHN77047.1]
  DS421_17g579000 [QHN91899.1]
  DS421_16g528950 [QHN84478.1]
  DS421_16g528720 [QHN84442.1]
  DS421_16g532800 [QHN84908.1]
  DS421_16g533920 [QHN85046.1]
  DS421_16g531710 [QHN84788.1]
  DS421_19g675940 [QHN80158.1]
  DS421_19g649590 [QHN77086.1]
  DS421_20g699440 [QHN82853.1]
  DS421_16g533180 [QHN84952.1]
  DS421_17g572480 [QHN91156.1]
  DS421_1g25730 [QHO50833.1]
  DS421_2g34870 [QHO51899.1]
  DS421_3g83340 [QHO57568.1]
  DS421_3g68810 [QHO55870.1]
  DS421_2g33810 [QHO51774.1]
  DS421_3g98160 [QHO59317.1]
  DS421_1g25740 [QHO50834.1]
  DS421_1g19770 [QHO50107.1]
  DS421_3g98150 [QHO59316.1]
  DS421_3g91110 (fragment) [QHO58496.1]
  DS421_1g25640 [QHO50822.1]
  DS421_3g87530 [QHO58060.1]
  DS421_2g36380 [QHO52063.1]
  DS421_3g91100 (fragment) [QHO58495.1]
  DS421_3g104680 [QHO60117.1]
  DS421_3g90920 [QHO58475.1]
  DS421_3g84640 (fragment) [QHO57718.1]
  DS421_14g457210 (fragment) [QHO06718.1]
  DS421_14g446620 [QHO05473.1]
  DS421_13g420250 [QHO02021.1]
  DS421_13g429870 [QHO03143.1]
  DS421_14g454000 [QHO06362.1]
  DS421_14g455850 [QHO06571.1]
  DS421_18g602720 [QHN94617.1]
  DS421_15g498730 [QHO11508.1]
  DS421_13g436250 [QHO03928.1]
  DS421_13g429860 [QHO03142.1]
  DS421_14g470090 (fragment) [QHO08158.1]
  DS421_18g626370 [QHN97322.1]
  DS421_13g412090 (fragment) [QHO01099.1]
  DS421_13g415180 [QHO01450.1]
  DS421_14g461420 [QHO07189.1]
  DS421_14g457640 [QHO06767.1]
  DS421_14g461410 [QHO07188.1]
  DS421_14g466070 (fragment) [QHO07702.1]
  DS421_13g443670 [QHO04846.1]
  DS421_13g400190 [QHN99712.1]
  DS421_15g498310 [QHO11463.1]
  DS421_14g457200 (fragment) [QHO06717.1]
  DS421_18g602630 [QHN94606.1]
  DS421_6g176730 [QHO45165.1]
  DS421_4g112970 [QHO37612.1]
  DS421_4g131570 [QHO39719.1]
  DS421_9g276560 [QHO35569.1]
  DS421_9g264720 [QHO34180.1]
  DS421_6g177380 [QHO45242.1]
  DS421_9g264470 [QHO34147.1]
  DS421_6g173220 [QHO44728.1]
  DS421_4g113480 [QHO37669.1]
  DS421_5g156960 [QHO42757.1]
  DS421_4g113330 [QHO37649.1]
  DS421_6g175690 [QHO45041.1]
  DS421_4g119600 [QHO38353.1]
  DS421_5g167870 [QHO44047.1]
  DS421_5g146190 [QHO41489.1]
  DS421_6g173500 [QHO44762.1]
  DS421_6g176400 [QHO45121.1]
  DS421_5g156980 [QHO42759.1]
  DS421_5g146530 [QHO41531.1]
  DS421_4g108230 (fragment) [QHO37048.1]
  DS421_4g114680 [QHO37794.1]
  DS421_4g119560 [QHO38349.1]
  DS421_8g245250 [QHO31876.1]
  DS421_15g517990 [QHO13728.1]
  DS421_11g346570 [QHO21425.1]
  DS421_10g314880 [QHO17759.1]
  DS421_11g332000 (fragment) [QHO19777.1]
  DS421_11g346460 [QHO21414.1]
  DS421_7g203340 (fragment) [QHO26891.1]
  DS421_15g517980 (fragment) [QHO13727.1]
  DS421_10g304620 [QHO16567.1]
  DS421_15g523250 [QHO14331.1]
  DS421_7g209350 [QHO27590.1]
  DS421_7g199460 [QHO26424.1]
  DS421_12g352780 [QHO22157.1]
  DS421_11g346450 [QHO21413.1]
  DS421_11g325590 (fragment) [QHO19047.1]
  DS421_12g353850 [QHO22284.1]
  DS421_10g308150 [QHO16964.1]
GH29
  DS421_19g675130 [QHN80053.1]
  DS421_16g553260 (fragment) [QHN87232.1]
  DS421_18g606600 [QHN95096.1]
  DS421_9g277540 [QHO35688.1]
  DS421_8g237340 [QHO30940.1]
  DS421_15g514320 (fragment) [QHO13301.1]
GH29+GT1
  DS421_17g577050 (fragment) [QHN91684.1]
GH31
  DS421_16g530060 [QHN84604.1]
  DS421_19g671580 [QHN79628.1]
  DS421_19g671600 [QHN79630.1]
  DS421_19g671590 [QHN79629.1]
  DS421_14g455470 [QHO06531.1]
  DS421_15g507240 [QHO12477.1]
  DS421_18g628700 [QHN97596.1]
  DS421_18g632510 [QHN98029.1]
  DS421_14g459470 [QHO06963.1]
  DS421_14g455460 [QHO06530.1]
  DS421_15g497220 (fragment) [QHO11336.1]
  DS421_4g115140 [QHO37846.1]
  DS421_5g165220 [QHO43741.1]
  DS421_9g281100 [QHO36117.1]
  DS421_6g174580 [QHO44893.1]
  DS421_8g250240 [QHO32489.1]
  DS421_4g115150 [QHO37847.1]
  DS421_5g135180 [QHO40158.1]
  DS421_4g117300 [QHO38087.1]
  DS421_12g360020 (fragment) [QHO23014.1]
GH32
  DS421_16g560290 [QHN88037.1]
  DS421_19g642260 [QHN76251.1]
  DS421_16g566310 [QHN88775.1]
  DS421_16g546000 (fragment) [QHN86409.1]
  DS421_16g566330 [QHN88777.1]
  DS421_16g560310 [QHN88044.1]
  DS421_19g642810 [QHN76317.1]
  DS421_3g69920 [QHO56001.1]
  DS421_1g14900 [QHO49544.1]
  DS421_15g494030 [QHO10943.1]
  DS421_17g600730 [QHN94380.1]
  DS421_13g401450 [QHN99857.1]
  DS421_18g604300 [QHN94815.1]
  DS421_18g609410 (fragment) [QHN95416.1]
  DS421_9g259730 (fragment) [QHO33610.1]
  DS421_9g259080 [QHO33535.1]
  DS421_8g235580 [QHO30714.1]
  DS421_6g188990 (fragment) [QHO46608.1]
  DS421_5g143020 [QHO41128.1]
  DS421_8g232270 (fragment) [QHO30325.1]
  DS421_11g332940 [QHO19881.1]
  DS421_12g385440 (fragment) [QHO25952.1]
GH33
  DS421_1g22030 [QHO50380.1]
  DS421_1g22040 [QHO50381.1]
GH33+GH33
  DS421_11g350210 [QHO21847.1]
GH35
  DS421_19g654120 (fragment) [QHN77602.1]
  DS421_17g597280 [QHN93974.1]
  DS421_17g586560 [QHN92747.1]
  DS421_17g591890 [QHN93346.1]
  DS421_16g525690 [QHN84099.1]
  DS421_16g525470 [QHN84072.1]
  DS421_19g641640 [QHN76185.1]
  DS421_19g665830 [QHN78945.1]
  DS421_3g65760 [QHO55502.1]
  DS421_3g85360 (fragment) [QHO57794.1]
  DS421_3g81050 [QHO57296.1]
  DS421_1g20750 [QHO50219.1]
  DS421_3g90140 [QHO58387.1]
  DS421_1g14510 (fragment) [QHO49504.1]
  DS421_13g422960 [QHO02345.1]
  DS421_13g389260 [QHN98402.1]
  DS421_18g617800 (fragment) [QHN96362.1]
  DS421_13g438600 [QHO04220.1]
  DS421_18g612510 (fragment) [QHN95761.1]
  DS421_18g632540 (fragment) [QHN98033.1]
  DS421_18g604160 [QHN94800.1]
  DS421_15g492560 [QHO10780.1]
  DS421_18g606070 [QHN95021.1]
  DS421_18g623420 (fragment) [QHN96974.1]
  DS421_13g412960 [QHO01196.1]
  DS421_18g604260 [QHN94811.1]
  DS421_13g423860 (fragment) [QHO02443.1]
  DS421_13g396760 [QHN99315.1]
  DS421_14g474160 (fragment) [QHO08611.1]
  DS421_18g632530 [QHN98031.1]
  DS421_5g141740 [QHO40977.1]
  DS421_6g184220 [QHO46076.1]
  DS421_4g121020 (fragment) [QHO38512.1]
  DS421_9g286060 [QHO36711.1]
  DS421_6g183990 [QHO46044.1]
  DS421_8g235630 [QHO30721.1]
  DS421_4g124260 (fragment) [QHO38879.1]
  DS421_8g250260 [QHO32491.1]
  DS421_8g236470 [QHO30832.1]
  DS421_6g189530 (fragment) [QHO46664.1]
  DS421_1g01110 [QHO47895.1]
  DS421_5g137050 [QHO40389.1]
  DS421_8g250280 [QHO32493.1]
  DS421_8g235750 [QHO30735.1]
  DS421_9g258480 [QHO33468.1]
  DS421_10g305510 [QHO16669.1]
  DS421_11g351420 [QHO21997.1]
  DS421_8g229070 [QHO29924.1]
  DS421_8g224180 [QHO29318.1]
  DS421_8g226110 [QHO29568.1]
  DS421_11g325650 [QHO19058.1]
GH35+GH35
  DS421_3g61260 (fragment) [QHO54955.1]
  DS421_13g391880 [QHN98711.1]
GH36
  DS421_16g532500 [QHN84878.1]
  DS421_16g532510 [QHN84879.1]
  DS421_17g570480 [QHN90912.1]
  DS421_16g528940 [QHN84477.1]
  DS421_3g81800 [QHO57387.1]
  DS421_3g82320 [QHO57443.1]
  DS421_1g29650 (fragment) [QHO51294.1]
  DS421_1g23860 [QHO50616.1]
  DS421_3g82770 [QHO57503.1]
  DS421_13g414470 [QHO01372.1]
  DS421_13g413170 (fragment) [QHO01218.1]
  DS421_13g389950 [QHN98483.1]
  DS421_6g173490 [QHO44761.1]
  DS421_5g156840 [QHO42742.1]
  DS421_6g176150 [QHO45093.1]
  DS421_6g176140 [QHO45092.1]
  DS421_7g200040 [QHO26497.1]
  DS421_7g198830 (fragment) [QHO26350.1]
  DS421_7g198840 (fragment) [QHO26351.1]
  DS421_15g518110 [QHO13745.1]
  DS421_11g348440 [QHO21632.1]
GH37
  DS421_14g486240 [QHO10024.1]
  DS421_14g481800 [QHO09499.1]
GH38
  DS421_16g551660 [QHN87055.1]
  DS421_20g704770 [QHN83439.1]
  DS421_16g551630 [QHN87050.1]
  DS421_3g88740 (fragment) [QHO58206.1]
  DS421_1g08400 [QHO48790.1]
  DS421_18g634030 [QHN98206.1]
  DS421_6g193940 [QHO47157.1]
  DS421_6g191010 (fragment) [QHO46828.1]
  DS421_6g193920 [QHO47155.1]
  DS421_8g251870 [QHO32681.1]
  DS421_5g137110 [QHO40396.1]
  DS421_10g309020 [QHO17063.1]
  DS421_11g317970 [QHO18130.1]
GH43
  DS421_1g11820 [QHO49188.1]
  DS421_15g489440 [QHO10393.1]
  DS421_5g138510 [QHO40586.1]
  DS421_11g329120 [QHO19457.1]
GH47
  DS421_20g681370 [QHN80807.1]
  DS421_19g658660 [QHN78123.1]
  DS421_19g636060 [QHN75526.1]
  DS421_1g19040 [QHO50019.1]
  DS421_1g21020 [QHO50257.1]
  DS421_14g448740 (fragment) [QHO05752.1]
  DS421_9g281890 (fragment) [QHO36211.1]
  DS421_9g272380 [QHO35067.1]
  DS421_9g253610 [QHO32895.1]
  DS421_4g108350 (fragment) [QHO37063.1]
  DS421_12g381720 (fragment) [QHO25517.1]
  DS421_12g381400 (fragment) [QHO25478.1]
  DS421_11g351140 [QHO21962.1]
  DS421_11g337060 [QHO20331.1]
  DS421_10g287170 [QHO14531.1]
GH51
  DS421_16g548050 [QHN86647.1]
  DS421_16g547690 [QHN86602.1]
  DS421_16g547510 [QHN86578.1]
  DS421_16g547380 (fragment) [QHN86565.1]
  DS421_6g190200 [QHO46736.1]
  DS421_6g190350 [QHO46753.1]
  DS421_6g190740 [QHO46798.1]
  DS421_6g190140 [QHO46730.1]
GH63
  DS421_3g106410 [QHO60324.1]
  DS421_13g437870 [QHO04128.1]
GH77
  DS421_16g549550 [QHN86814.1]
  DS421_20g698180 [QHN82713.1]
  DS421_10g303320 [QHO16412.1]
GH79
  DS421_16g549120 (fragment) [QHN86768.1]
  DS421_17g591950 (fragment) [QHN93353.1]
  DS421_19g669440 [QHN79364.1]
  DS421_20g676670 [QHN80241.1]
  DS421_19g669350 [QHN79355.1]
  DS421_1g31970 [QHO51570.1]
  DS421_1g29860 (fragment) [QHO51318.1]
  DS421_1g23530 [QHO50566.1]
  DS421_3g84710 [QHO57727.1]
  DS421_13g404690 [QHO00224.1]
  DS421_14g453780 (fragment) [QHO06334.1]
  DS421_13g417440 [QHO01702.1]
  DS421_18g611680 (fragment) [QHN95664.1]
  DS421_9g283230 [QHO36367.1]
  DS421_4g112680 [QHO37576.1]
  DS421_9g283300 (fragment) [QHO36375.1]
  DS421_8g252790 [QHO32794.1]
  DS421_4g112700 (fragment) [QHO37578.1]
  DS421_6g191910 (fragment) [QHO46925.1]
  DS421_11g340110 [QHO20681.1]
  DS421_12g381880 (fragment) [QHO25537.1]
  DS421_7g221730 (fragment) [QHO29024.1]
GH81
  DS421_20g709050 [QHN83936.1]
  DS421_20g709090 [QHN83940.1]
  DS421_20g709080 [QHN83939.1]
  DS421_3g71790 (fragment) [QHO56211.1]
  DS421_14g481650 (fragment) [QHO09483.1]
  DS421_14g481620 [QHO09480.1]
  DS421_14g486320 [QHO10034.1]
  DS421_14g486410 [QHO10043.1]
  DS421_14g486350 [QHO10037.1]
  DS421_14g481700 [QHO09488.1]
  DS421_14g486360 (fragment) [QHO10038.1]
  DS421_14g481630 [QHO09481.1]
  DS421_14g486420 [QHO10044.1]
  DS421_14g486310 [QHO10033.1]
  DS421_14g481660 [QHO09484.1]
  DS421_14g486400 [QHO10042.1]
  DS421_14g481670 (fragment) [QHO09485.1]
  DS421_14g479890 [QHO09278.1]
  DS421_14g481640 [QHO09482.1]
  DS421_14g486330 (fragment) [QHO10035.1]
  DS421_14g481680 [QHO09486.1]
  DS421_14g481590 [QHO09477.1]
  DS421_14g481610 (fragment) [QHO09479.1]
  DS421_14g486390 (fragment) [QHO10041.1]
  DS421_14g481570 (fragment) [QHO09475.1]
  DS421_14g481560 [QHO09474.1]
  DS421_14g487740 [QHO10195.1]
  DS421_14g486340 [QHO10036.1]
  DS421_14g486380 [QHO10040.1]
  DS421_14g481690 [QHO09487.1]
  DS421_14g481600 (fragment) [QHO09478.1]
  DS421_8g239820 (fragment) [QHO31232.1]
  DS421_8g247160 (fragment) [QHO32106.1]
  DS421_10g312720 [QHO17501.1]
  DS421_10g312700 [QHO17499.1]
  DS421_10g312710 [QHO17500.1]
GH85
  DS421_17g575500 [QHN91514.1]
  DS421_20g691430 [QHN81952.1]
  DS421_10g297900 [QHO15786.1]
  DS421_7g206270 [QHO27239.1]
GH89
  DS421_18g628360 [QHN97558.1]
  DS421_14g452000 (fragment) [QHO06124.1]
  DS421_14g451990 (fragment) [QHO06123.1]
  DS421_4g108490 [QHO37080.1]
  DS421_8g246690 [QHO32050.1]
GH95
  DS421_19g673060 [QHN79800.1]
  DS421_19g673040 [QHN79798.1]
  DS421_19g673050 [QHN79799.1]
  DS421_9g279610 [QHO35940.1]
  DS421_9g279600 [QHO35939.1]
GH100
  DS421_19g666290 [QHN78998.1]
  DS421_17g587880 [QHN92889.1]
  DS421_16g534030 [QHN85057.1]
  DS421_19g650710 [QHN77216.1]
  DS421_1g24760 [QHO50719.1]
  DS421_3g91520 (fragment) [QHO58543.1]
  DS421_15g506260 [QHO12355.1]
  DS421_18g607260 (fragment) [QHN95172.1]
  DS421_13g424170 [QHO02477.1]
  DS421_9g285710 [QHO36667.1]
  DS421_8g238100 [QHO31031.1]
  DS421_6g177460 [QHO45250.1]
  DS421_5g165850 [QHO43812.1]
  DS421_9g265660 [QHO34288.1]
  DS421_11g347590 [QHO21534.1]
  DS421_8g226150 [QHO29572.1]
GH116
  DS421_16g546840 (fragment) [QHN86501.1]
  DS421_19g661840 (fragment) [QHN78498.1]
  DS421_18g632280 (fragment) [QHN98001.1]
  DS421_18g632030 [QHN97973.1]
  DS421_8g250140 (fragment) [QHO32478.1]
  DS421_8g251680 (fragment) [QHO32654.1]
  DS421_9g274730 (fragment) [QHO35356.1]
  DS421_9g273800 (fragment) [QHO35236.1]
  DS421_8g250210 (fragment) [QHO32486.1]
  DS421_8g250110 [QHO32474.1]
  DS421_15g516980 (fragment) [QHO13614.1]
GH123
  DS421_8g223590 [QHO29247.1]
  DS421_17g592780 [QHN93449.1]
  DS421_8g223590 [QHO29248.1]
GH146
  DS421_3g63060 [QHO55176.1]
  DS421_13g394150 [QHN99004.1]
  DS421_18g605250 [QHN94929.1]
  DS421_8g235900 [QHO30753.1]

Name of this entry: Arachis hypogaea (part 1 of 4).